Ubiquinone biosynthesis in Acinetobacter lanii

Class: Cofactor biosynthesis. Proteins placed by automatic annotation (unreviewed entries).

Member: 4-hydroxybenzoate polyprenyltransferase (EC 2.5.1.39). Genes: ubiA (G8D99_04415, A0A6G8S2F6)
  all-trans-octaprenyl diphosphate + 4-hydroxybenzoate = 4-hydroxy-3-(all-trans-octaprenyl)benzoate + diphosphate [RHEA:27782]
Member: 2-methoxy-6-polyprenyl-1,4-benzoquinol methylase (EC 2.1.1.201); demethylmenaquinone methyltransferase (EC 2.1.1.163). Genes: ubiE (G8D99_01445, A0A6G8S130)
  a 2-methoxy-6-(all-trans-polyprenyl)benzene-1,4-diol + S-adenosyl-L-methionine = a 5-methoxy-2-methyl-3-(all-trans-polyprenyl)benzene-1,4-diol + S-adenosyl-L-homocysteine + H(+) [RHEA:28286]
  a 2-demethylmenaquinol + S-adenosyl-L-methionine = a menaquinol + S-adenosyl-L-homocysteine + H(+) [RHEA:42640]
Member: 3-demethylubiquinol 3-O-methyltransferase (EC 2.1.1.64); 2-polyprenyl-6-hydroxyphenol methylase (EC 2.1.1.222). Genes: ubiG (G8D99_15190, A0A6G8S7Q6)
  a 3-demethylubiquinol + S-adenosyl-L-methionine = a ubiquinol + S-adenosyl-L-homocysteine + H(+) [RHEA:44380]
  a 3-(all-trans-polyprenyl)benzene-1,2-diol + S-adenosyl-L-methionine = a 2-methoxy-6-(all-trans-polyprenyl)phenol + S-adenosyl-L-homocysteine + H(+) [RHEA:31411]
Member: 3-demethoxyubiquinol 3-hydroxylase (EC 1.14.99.60). Genes: coq7 (G8D99_05825, A0A6G8S3N3)
  a 5-methoxy-2-methyl-3-(all-trans-polyprenyl)benzene-1,4-diol + AH2 + O2 = a 3-demethylubiquinol + A + H2O [RHEA:50908]
Other members. Genes: G8D99_10790 (A0A6G8S5E2), ubiH (G8D99_10795, A0A6G8S5L7)
